Protoporphyrin-IX biosynthesis in Enterobacter cloacae subsp. cloacae ATCC 13047

Class: Porphyrin-containing compound metabolism. Proteins placed by automatic annotation (unreviewed entries).

Sub-pathway: 5-aminolevulinate from L-glutamyl-tRNA(Glu)
Step 1 of 2: glutamyl-tRNA reductase (EC 1.2.1.70). Genes: hemA (ECL_01596, A0A0H3CHN4)
  (S)-4-amino-5-oxopentanoate + tRNA(Glu) + NADP(+) = L-glutamyl-tRNA(Glu) + NADPH + H(+) [RHEA:12344]
Step 2 of 2: glutamate-1-semialdehyde 2,1-aminomutase (EC 5.4.3.8). Genes: hemL (ECL_00958, A0A0H3CHB0)
  (S)-4-amino-5-oxopentanoate = 5-aminolevulinate [RHEA:14265]

Sub-pathway: coproporphyrinogen-III from 5-aminolevulinate
Step 1 of 4: porphobilinogen synthase (EC 4.2.1.24). Genes: ECL_01128 (A0A0H3CFN4)
  2 5-aminolevulinate = porphobilinogen + 2 H2O + H(+) [RHEA:24064]
Step 2 of 4: hydroxymethylbilane synthase (EC 2.5.1.61). Genes: hemC (ECL_04987, A0A0H3CTD9)
  4 porphobilinogen + H2O = hydroxymethylbilane + 4 NH4(+) [RHEA:13185]
Step 3 of 4: uroporphyrinogen-III synthase (EC 4.2.1.75). Genes: ECL_04988 (A0A0H3CV36)
  hydroxymethylbilane = uroporphyrinogen III + H2O [RHEA:18965]
Step 4 of 4: uroporphyrinogen decarboxylase (EC 4.1.1.37). Genes: hemE (ECL_00258, A0A0H3CEY5)
  uroporphyrinogen III + 4 H(+) = coproporphyrinogen III + 4 CO2 [RHEA:19865]

Sub-pathway: protoporphyrinogen-IX from coproporphyrinogen-III (AdoMet route)
Step 1 of 1: coproporphyrinogen dehydrogenase (EC 1.3.98.3). Genes: ECL_05115 (A0A0H3CSR3)
  coproporphyrinogen III + 2 S-adenosyl-L-methionine = protoporphyrinogen IX + 2 5'-deoxyadenosine + 2 L-methionine + 2 CO2 [RHEA:15425]

Sub-pathway: protoporphyrinogen-IX from coproporphyrinogen-III (O2 route)
Step 1 of 1: coproporphyrinogen oxidase (EC 1.3.3.3). Genes: hemF (ECL_03759, A0A0H3CN15)
  coproporphyrinogen III + O2 + 2 H(+) = protoporphyrinogen IX + 2 CO2 + 2 H2O [RHEA:18257]

Sub-pathway: protoporphyrin-IX from protoporphyrinogen-IX
Step 1 of 1: protoporphyrinogen IX dehydrogenase (quinone) (EC 1.3.5.3). Genes: hemG (ECL_04947, A0A0H3CT84)
  protoporphyrinogen IX + 3 a quinone = protoporphyrin IX + 3 a quinol [RHEA:65032]
  protoporphyrinogen IX + 3 a menaquinone = protoporphyrin IX + 3 a menaquinol [RHEA:27409]
  protoporphyrinogen IX + 3 a ubiquinone = protoporphyrin IX + 3 a ubiquinol [RHEA:63936]
